A KEGG organism pathway
Organism: Pantoea phytobeneficialis (Prokaryotes > Bacteria > Enterobacteria > Pantoea)
The steps and any description are KEGG's general ones. This genome's genes are matched to them by orthology.

Reaction sequence 1:
(1) D-Fructose 6-phosphate => D-Glucosamine 6-phosphate. L-Glutamine + D-Fructose 6-phosphate <=> L-Glutamate + D-Glucosamine 6-phosphate (R00768, EC 2.6.1.16). Catalysed by glutamine---fructose-6-phosphate transaminase (isomerizing): glmS (CTZ24_20255).
(2) D-Glucosamine 6-phosphate <=> alpha-D-Glucosamine 1-phosphate. alpha-D-Glucosamine 1-phosphate <=> D-Glucosamine 6-phosphate (R02060, EC 5.4.2.10). Catalysed by phosphoglucosamine mutase: CTZ24_02605.
(3) alpha-D-Glucosamine 1-phosphate => N-Acetyl-alpha-D-glucosamine 1-phosphate. Acetyl-CoA + alpha-D-Glucosamine 1-phosphate <=> CoA + N-Acetyl-alpha-D-glucosamine 1-phosphate (R05332, EC 2.3.1.157). Catalysed by bifunctional UDP-N-acetylglucosamine pyrophosphorylase / glucosamine-1-phosphate N-acetyltransferase: glmU (CTZ24_20250).
(4) N-Acetyl-alpha-D-glucosamine 1-phosphate => UDP-N-acetyl-alpha-D-glucosamine. UTP + N-Acetyl-alpha-D-glucosamine 1-phosphate <=> Diphosphate + UDP-N-acetyl-alpha-D-glucosamine (R00416, EC 2.7.7.23). Catalysed by bifunctional UDP-N-acetylglucosamine pyrophosphorylase / glucosamine-1-phosphate N-acetyltransferase: glmU.
(5) UDP-N-acetyl-alpha-D-glucosamine => UDP-N-acetyl-3-(1-carboxyvinyl)-D-glucosamine. Phosphoenolpyruvate + UDP-N-acetyl-alpha-D-glucosamine <=> UDP-N-acetyl-3-(1-carboxyvinyl)-D-glucosamine + Orthophosphate (R00660, EC 2.5.1.7). Catalysed by UDP-N-acetylglucosamine 1-carboxyvinyltransferase: murA (CTZ24_02465).
(6) UDP-N-acetyl-3-(1-carboxyvinyl)-D-glucosamine => UDP-N-acetylmuramate. UDP-N-acetylmuramate + NAD+ <=> UDP-N-acetyl-3-(1-carboxyvinyl)-D-glucosamine + NADH + H+ (R03191, EC 1.3.1.98). Catalysed by UDP-N-acetylmuramate dehydrogenase: murB (CTZ24_01075). Alternatively: UDP-N-acetylmuramate + NADP+ <=> UDP-N-acetyl-3-(1-carboxyvinyl)-D-glucosamine + NADPH + H+ (R03192, EC 1.3.1.98). Catalysed by UDP-N-acetylmuramate dehydrogenase: murB.

Reaction sequence 2:
(1) alpha-D-Glucose => alpha-D-Glucose 6-phosphate. ATP + alpha-D-Glucose <=> ADP + alpha-D-Glucose 6-phosphate (R01786, EC 2.7.1.2). Catalysed by glucokinase: CTZ24_14505.
(2) alpha-D-Glucose 6-phosphate <=> D-Glucose 1-phosphate. D-Glucose 1-phosphate <=> alpha-D-Glucose 6-phosphate (R00959, EC 5.4.2.2). Catalysed by phosphoglucomutase: CTZ24_05690.
(3) D-Glucose 1-phosphate <=> UDP-glucose. UTP + D-Glucose 1-phosphate <=> Diphosphate + UDP-glucose (R00289, EC 2.7.7.9). Catalysed by UTP--glucose-1-phosphate uridylyltransferase: galU (CTZ24_11070), CTZ24_15665.

Reaction sequence 3:
(1) D-Fructose 6-phosphate <=> D-Mannose 6-phosphate. D-Mannose 6-phosphate <=> D-Fructose 6-phosphate (R00772, EC 5.3.1.8). Catalysed by mannose-6-phosphate isomerase: CTZ24_09325.
(2) D-Mannose 6-phosphate <=> D-Mannose 1-phosphate (R01818, EC 5.4.2.8). Catalysed by phosphomannomutase: CTZ24_24110.
(3) D-Mannose 1-phosphate <=> GDP-mannose. GTP + D-Mannose 1-phosphate <=> Diphosphate + GDP-mannose (R00885, EC 2.7.7.13). Catalysed by mannose-1-phosphate guanylyltransferase: CTZ24_24105.

Reaction sequence 4:
(1) alpha-D-Galactose => alpha-D-Galactose 1-phosphate. ATP + alpha-D-Galactose <=> ADP + alpha-D-Galactose 1-phosphate (R01092, EC 2.7.1.6). Catalysed by galactokinase: CTZ24_05960.
(2) alpha-D-Galactose 1-phosphate <=> UDP-alpha-D-galactose. UDP-glucose + alpha-D-Galactose 1-phosphate <=> D-Glucose 1-phosphate + UDP-alpha-D-galactose (R00955, EC 2.7.7.12). Catalysed by UDPglucose--hexose-1-phosphate uridylyltransferase: CTZ24_05965.

Reaction sequence 5:
(1) UDP-glucose => UDP-glucuronate. UDP-glucose + H2O + 2 NAD+ <=> UDP-glucuronate + 2 NADH + 2 H+ (R00286, EC 1.1.1.22). Catalysed by UDPglucose 6-dehydrogenase: CTZ24_11065.
(2) UDP-glucuronate <=> UDP-D-galacturonate (R01385, EC 5.1.3.6). Catalysed by UDP-glucuronate 4-epimerase: CTZ24_11060.

Further reactions:
1,6-Anhydro-N-acetyl-beta-muramate => N-Acetylmuramic acid 6-phosphate. ATP + 1,6-Anhydro-N-acetyl-beta-muramate + H2O <=> ADP + N-Acetylmuramic acid 6-phosphate (R12755, EC 2.7.1.170). Catalysed by anhydro-N-acetylmuramic acid kinase: CTZ24_09115.
N-Acetyl-D-glucosamine => N-Acetyl-D-glucosamine 6-phosphate. ATP + N-Acetyl-D-glucosamine <=> ADP + N-Acetyl-D-glucosamine 6-phosphate (R01201, EC 2.7.1.59). Catalysed by N-acetylglucosamine kinase: CTZ24_09960.
UDP-glucose <=> UDP-alpha-D-galactose (R00291, EC 5.1.3.2). Catalysed by UDP-glucose 4-epimerase: galE (CTZ24_15670).
D-Glucosamine 6-phosphate => D-Fructose 6-phosphate. D-Glucosamine 6-phosphate + H2O <=> D-Fructose 6-phosphate + Ammonia (R00765, EC 3.5.99.6). Catalysed by glucosamine-6-phosphate deaminase: CTZ24_05645.
UDP-N-acetyl-alpha-D-glucosamine <=> UDP-N-acetyl-D-mannosamine (R00420, EC 5.1.3.14). Catalysed by UDP-N-acetylglucosamine 2-epimerase (non-hydrolysing): CTZ24_00775.
Chitin => N-Acetyl-D-glucosamine. Chitin + H2O <=> N-Acetyl-D-glucosamine + Chitin (R01206, EC 3.2.1.14). Catalysed by chitinase: CTZ24_08175.
N-Acetyl-D-glucosamine 6-phosphate => D-Glucosamine 6-phosphate. N-Acetyl-D-glucosamine 6-phosphate + H2O <=> D-Glucosamine 6-phosphate + Acetate (R02059, EC 3.5.1.25). Catalysed by N-acetylglucosamine-6-phosphate deacetylase: CTZ24_05640.
N-Acetyl-D-glucosamine => N-Acetyl-D-glucosamine 6-phosphate. Protein N(pi)-phospho-L-histidine + N-Acetyl-D-glucosamine <=> Protein histidine + N-Acetyl-D-glucosamine 6-phosphate (R05199, EC 2.7.1.193). Catalysed by sugar PTS system EIIA component: CTZ24_14350; N-acetylglucosamine PTS system EIICBA or EIICB component: CTZ24_05650.
D-Glucosamine => D-Glucosamine 6-phosphate. ATP + D-Glucosamine <=> ADP + D-Glucosamine 6-phosphate (R01961, EC 2.7.1.8). Catalysed by glucosamine kinase: CTZ24_01945.
Chitin => Chitobiose. Chitin + H2O <=> Chitobiose + Chitin (R02334, EC 3.2.1.14). Catalysed by chitinase: CTZ24_08175.
Chitobiose => N-Acetyl-D-glucosamine. Chitobiose + H2O <=> 2 N-Acetyl-D-glucosamine (R00022, EC 3.2.1.52). Catalysed by beta-N-acetylhexosaminidase: CTZ24_08005; hexosaminidase: CTZ24_02730, CTZ24_15465.
N-Acetylmuramic acid 6-phosphate <=> N-Acetyl-D-glucosamine 6-phosphate. (R)-Lactate + N-Acetyl-D-glucosamine 6-phosphate <=> N-Acetylmuramic acid 6-phosphate + H2O (R08555, EC 4.2.1.126). Catalysed by N-acetylmuramic acid 6-phosphate etherase: murQ (CTZ24_01765).
N-Acetylmuramate => N-Acetylmuramic acid 6-phosphate. N-Acetylmuramate + Protein N(pi)-phospho-L-histidine <=> N-Acetylmuramic acid 6-phosphate + Protein histidine (R08559, EC 2.7.1.192). Catalysed by sugar PTS system EIIA component: CTZ24_14350.
alpha-D-Glucose 6-phosphate <=> beta-D-Fructose 6-phosphate (R02740, EC 5.3.1.9). Catalysed by glucose-6-phosphate isomerase: CTZ24_01290.
alpha-D-Glucose 6-phosphate <=> D-Fructose 6-phosphate (R13199, EC 5.3.1.9). Catalysed by glucose-6-phosphate isomerase: CTZ24_01290.
D-Glucose 1-phosphate <=> ADP-glucose. ATP + D-Glucose 1-phosphate <=> Diphosphate + ADP-glucose (R00948, EC 2.7.7.27). Catalysed by glucose-1-phosphate adenylyltransferase: glgC (CTZ24_01330).
D-Glucose 1-phosphate => dTDP-glucose. dTTP + D-Glucose 1-phosphate <=> Diphosphate + dTDP-glucose (R02328, EC 2.7.7.24). Catalysed by glucose-1-phosphate thymidylyltransferase: rfbA (CTZ24_15685).
D-Mannose => D-Mannose 6-phosphate. Protein N(pi)-phospho-L-histidine + D-Mannose <=> Protein histidine + D-Mannose 6-phosphate (R02630, EC 2.7.1.191). Catalysed by mannose PTS system EIIAB component: CTZ24_11335; mannose PTS system EIIC component: CTZ24_11340; mannose PTS system EIID component: CTZ24_11345.
D-Fructose => D-Fructose 6-phosphate. ATP + D-Fructose <=> ADP + D-Fructose 6-phosphate (R00760, EC 2.7.1.4). Catalysed by fructokinase: CTZ24_04630, CTZ24_25750.
D-Glucose => alpha-D-Glucose 6-phosphate. Protein N(pi)-phospho-L-histidine + D-Glucose <=> Protein histidine + alpha-D-Glucose 6-phosphate (R02738, EC 2.7.1.199). Catalysed by sugar PTS system EIIA component: CTZ24_14350; glucose PTS system EIICB or EIICBA component: CTZ24_07970; maltose/glucose PTS system EIICB component: CTZ24_10755.
N-Acetyl-D-galactosamine 6-phosphate => D-Galactosamine 6-phosphate. N-Acetyl-D-galactosamine 6-phosphate + H2O <=> D-Galactosamine 6-phosphate + Acetate (R05168, EC 3.5.1.-). Catalysed by N-acetylgalactosamine-6-phosphate deacetylase: nagA (CTZ24_09935).

Name of this pathway: Amino sugar and nucleotide sugar metabolism - Pantoea phytobeneficialis
KEGG pathway ppho00520
Class: Metabolism > Glycan biosynthesis and metabolism

Modules complete in this genome:
UDP-Glc biosynthesis, Glc => UDP-Glc (M00549)
UDP-Gal biosynthesis, Gal => UDP-Gal (M00554)
UDP-GlcNAc biosynthesis, prokaryotes, Fru-6P => UDP-GlcNAc (M00909)
UDP-MurNAc biosynthesis, Fru-6P => UDP-MurNAc (M00995)
UDP-GlcA/GalA biosynthesis, UDP-Glc => UDP-GlcA => UDP-GalA (M00999)
GDP-Man biosynthesis, Fru-6P => GDP-Man (M01000)
